Fatty acid biosynthesis in Agrobacterium deltaense NCPPB 1641

Class: Lipid metabolism. Proteins placed by automatic annotation (unreviewed entries).

Member: enoyl-[acyl-carrier-protein] reductase (NADH) (EC 1.3.1.9). Genes: fabI (AGR7A_Cc260029, A0A1S7TNC9), fabI (AGR7A_Cc290461, A0A1S7TQ11)
  a 2,3-saturated acyl-[ACP] + NAD(+) = a (2E)-enoyl-[ACP] + NADH + H(+) [RHEA:10240]
Member: beta-ketoacyl-[acyl-carrier-protein] synthase III (EC 2.3.1.180). Genes: fabH (AGR7A_Cc210173, A0A1S7TM89)
  malonyl-[ACP] + acetyl-CoA + H(+) = 3-oxobutanoyl-[ACP] + CO2 + CoA [RHEA:12080]
Member: 3-hydroxyacyl-[acyl-carrier-protein] dehydratase (EC 4.2.1.59); trans-2-decenoyl-[acyl-carrier-protein] isomerase (EC 5.3.3.14). Genes: fabA (AGR7A_Cc290459, A0A1S7TQ26)
  a (3R)-hydroxyacyl-[ACP] = a (2E)-enoyl-[ACP] + H2O [RHEA:13097]
  (3R)-hydroxydecanoyl-[ACP] = (2E)-decenoyl-[ACP] + H2O [RHEA:41860]
  (2E)-decenoyl-[ACP] = (3Z)-decenoyl-[ACP] [RHEA:23568]
Member: 3-oxoacyl-[acyl-carrier-protein] reductase (EC 1.1.1.100). Genes: fabG (AGR7A_Cc210264, A0A1S7TMB9)
  a (3R)-hydroxyacyl-[ACP] + NADP(+) = a 3-oxoacyl-[ACP] + NADPH + H(+) [RHEA:17397]
Member: beta-ketoacyl-[acyl-carrier-protein] synthase I (EC 2.3.1.41); beta-ketoacyl-[acyl-carrier-protein] synthase II (EC 2.3.1.179). Genes: fabF (AGR7A_Cc10038, A0A1S7TIF3), fabF (AGR7A_Cc210262, A0A1S7TN10)
  a fatty acyl-[ACP] + malonyl-[ACP] + H(+) = a 3-oxoacyl-[ACP] + holo-[ACP] + CO2 [RHEA:22836]
  (9Z)-hexadecenoyl-[ACP] + malonyl-[ACP] + H(+) = 3-oxo-(11Z)-octadecenoyl-[ACP] + holo-[ACP] + CO2 [RHEA:55040]
Other members. Genes: accB (AGR7A_Cc210018, A0A1S7TLM7), accB (AGR7A_Lc120323, A0A1S7TWL0), acpP (AGR7A_Lc180024, A0A1S7U3D6)
